N-Glycan biosynthesis in Cyanothece sp. (strain PCC 7424)
Subsystem of Path2Models BMID000000141114, a genome-scale metabolic model of Cyanothece sp. (strain PCC 7424). It holds 1 reaction and 3 genes.
The model assigns no subsystems; reactions are grouped by the KEGG pathway of their KEGG reaction, so a group may be only a fragment of its pathway. Arrows are two-way because the pipeline did not curate directions.

1. GDPmannose:dolichyl-phosphate O-beta-D-mannosyltransferase (MNXR59218_i), EC 2.4.1.83
   H(+) + GDP-alpha-D-mannose + Dolichyl phosphate <-> Dolichyl phosphate D-mannose + GDP(2-)  (intracellular)
   Genes: PCC7424_1911 or PCC7424_2872 or PCC7424_3101

Genes: PCC7424_1911, PCC7424_2872, PCC7424_3101